Gut microbiome atlas model msp_1929: Glycerophospholipid metabolism
Organism: unclassified ML615J-28 Tenericutes (metagenomic species pangenome msp_1929)
7 reactions.
The model file names no subsystems; reactions are grouped by the subsystem or pathway that their identifiers have in BiGG, VMH, KEGG or MetaCyc, so a group may be only a fragment of its pathway.

1. sn-Glycerol-3-phosphate:NAD+ 2-oxidoreductase (rxn00611), EC 1.1.1.8, 1.1.1.94, 1.1.1.261
   NADH + H+ + Glycerone-phosphate → NAD + Glycerol-3-phosphate  (cytosol)

2. CDPdiacylglycerol:sn-glycerol-3-phosphate 3-phosphatidyltransferase (rxn06045), EC 2.7.8.5
   Glycerol-3-phosphate + CDP-diacylglycerol → CMP + Phosphatidylglycerophosphate  (cytosol)

3. Phosphatidylglycerophosphate phosphohydrolase (rxn06080), EC 3.1.3.27
   H2O + Phosphatidylglycerophosphate → Phosphate + H+ + Phosphatidylglycerol  (cytosol)

4. cardiolipin synthase (rxn07267), EC 2.7.8.-
   2 Phosphatidylglycerol ⇌ Glycerol + Cardiolipin  (cytosol)

5. sn-Glycero-3-phosphocholine glycerophosphohydrolase (rxn00758), EC 3.1.4.2, 3.1.4.46
   H2O + Glycerophosphocholine → Glycerol-3-phosphate + Choline  (cytosol)

6. sn-Glycero-3-phosphoethanolamine glycerophosphohydrolase (rxn01073), EC 3.1.4.2, 3.1.4.46
   H2O + Glycerophosphoethanolamine → Glycerol-3-phosphate + Aminoethanol  (cytosol)

7. rxn06233, EC 1.1.1.101
   NADPH + H+ + Acylglycerone phosphate → NADP + 1-Acyl-sn-glycerol 3-phosphate  (cytosol)